Vitamin B6 Metabolism (PW533838)

Organism: Xanthomonas campestris
Category: Metabolic
Propagated by homology from PW000891

Description:
Vitamin B6 metabolism in bacteria involves the biosynthesis and utilization of various forms of Vitamin B6, primarily pyridoxal 5'-phosphate (PLP), the active form of the vitamin. Bacteria can synthesize Vitamin B6 through two main pathways: the de novo DXP-independent pathway (pyridoxal phosphate biosynthesis I) and the DXP-dependent pathway. In the de novo pathway, key enzymes like Pdx1 and Pdx2 convert intermediates into pyridoxine 5'-phosphate (PNP), which is then oxidized to PLP by the enzyme pyridoxine phosphate oxidase (PdxH). PLP acts as a cofactor for various enzymes involved in amino acid metabolism, including transaminases, decarboxylases, and racemases.Bacteria rely on PLP for critical cellular processes, including amino acid metabolism, stress response, and protection against oxidative damage.

Reactions among these elements:
1. 2-Amino-3-oxo-4-phosphonooxybutyrate + Hydrogen Ion => 2-Amino-3-phosphonopropionic acid + Carbon dioxide
2. 1-Deoxy-D-xylulose 5-phosphate + 2-Amino-3-phosphonopropionic acid => Pyridoxine 5'-phosphate + Phosphate + Hydrogen Ion + 2 Water; enzyme: Pyridoxine 5'-phosphate synthase
3. Adenosine triphosphate + Pyridoxal <=> Adenosine diphosphate + Pyridoxal 5'-phosphate; enzyme: Pyridoxal kinase
4. Pyridoxamine + Adenosine triphosphate => Pyridoxamine 5'-phosphate + Adenosine diphosphate; enzyme: Pyridoxal kinase
5. Pyridoxine + Adenosine triphosphate => Pyridoxine 5'-phosphate + Adenosine diphosphate + Hydrogen Ion; enzyme: Pyridoxal kinase

Compounds and other labels in the diagram:
1-Deoxy-D-xylulose 5-phosphate; 2-Amino-3-oxo-4-phosphonooxybutyrate; 2-Amino-3-phosphonopropionic acid; 2-Oxo-3-hydroxy-4-phosphobutanoic acid; 4-Phospho-D-erythronate; [PTS enzyme I]-L-histidine;  [PTS enzyme I]-Nπ-phospho-L-histidine; Adenosine diphosphate; Adenosine triphosphate; Ammonium; Carbon dioxide; D-Erythrose 4-phosphate; D-Glyceraldehyde 3-phosphate; Erythrose; Hydrogen Ion; Hydrogen peroxide; L-Glutamic acid; NAD; NADH; O-Phospho-4-hydroxy-L-threonine; Oxoglutaric acid; Oxygen; Phosphate; Protein; Pyridoxal; Pyridoxal 5'-phosphate; Pyridoxamine; Pyridoxamine 5'-phosphate; Pyridoxine; Pyridoxine 5'-phosphate; pyridoxine 5'-phosphate synthase; Pyruvic acid; Water